NOTCH4 Activation and Transmission of Signal to the Nucleus

Organism: Sus scrofa
Source: Reactome R-SSC-9013700; GO: Notch signaling pathway (GO:0007219)

Inferred computationally, by protein orthology, from the curated human pathway; names of forms and residue numbers follow that pathway's proteins.

Part of: Signaling by NOTCH4

References, PMID: 20161710, 20804727, 10964583, 15123653, 12814948, 12386158, 11518718, 17948123, 24667410, 10837024

Steps:

(1) NICD4 traffics to the nucleus
Inputs: NICD4 (NOTCH4) [cytosol]
Outputs: NICD4 (NOTCH4) [nucleoplasm]
References, PMID: 25740432

Participating genes (1): NOTCH4